EMBL GEMs Halomonas anticariensis FP35 DSM 16096: Transport, Inner Membrane (part 2 of 2)
Organism: Halomonas anticariensis FP35 DSM 16096
170 reactions and 127 genes.
The model file names no subsystems; reactions are grouped by the subsystem or pathway that their identifiers have in BiGG, VMH, KEGG or MetaCyc, so a group may be only a fragment of its pathway.

reaction | equation | compartment | EC | gene rule | PMID
MALTTRabcpp: Maltotriose transport via ABC system (periplasm) | ATP [cytosol] + H2O [cytosol] + Maltotriose [periplasm] => ADP [cytosol] + H+ [cytosol] + Maltotriose [cytosol] + Phosphate [cytosol] | several | 3.6.3 | (WP_016417015.1 and WP_016417016.1 and WP_016417017.1 and WP_016417232.1) or (WP_016417015.1 and WP_016417016.1 and WP_016417017.1 and WP_016417580.1) | -
MALTTTRabcpp: Maltotetraose transport via ABC system (periplasm) | ATP [cytosol] + H2O [cytosol] + Maltotetraose [periplasm] => ADP [cytosol] + H+ [cytosol] + Maltotetraose [cytosol] + Phosphate [cytosol] | several | 3.6.3 | (WP_016417015.1 and WP_016417016.1 and WP_016417017.1 and WP_016417232.1) or (WP_016417015.1 and WP_016417016.1 and WP_016417017.1 and WP_016417580.1) | -
MEOHtrpp: Methanol reversible transport via diffusion (periplasm) | Methanol [periplasm] <=> Methanol [cytosol] | several | - | none (spontaneous) | -
METabcpp: L-methionine transport via ABC system (periplasm) | ATP [cytosol] + H2O [cytosol] + L-Methionine [periplasm] => ADP [cytosol] + H+ [cytosol] + L-Methionine [cytosol] + Phosphate [cytosol] | several | - | (WP_016415345.1 and WP_016415346.1) or (WP_016415345.1 and WP_016415346.1 and WP_016415347.1) or (WP_016418191.1 and WP_016418192.1 and WP_016418193.1 and WP_035568903.1) | -
NACtpp: Nicotinic acid uptake (periplasm) | Nicotinate [periplasm] => Nicotinate [cytosol] | several | - | - | -
NI2t4pp: Nickel transport out via antiport (periplasm) | Nickel [cytosol] + H+ [periplasm] + Potassium [periplasm] => H+ [cytosol] + Potassium [cytosol] + Nickel [periplasm] | several | - | - | -
NMNPtpp: NMN permease (periplasm) | NMN [periplasm] => NMN [cytosol] | several | - | - | -
NO3t2pp: Nitrate transport in via proton symport (periplasm) | H+ [periplasm] + Nitrate [periplasm] => H+ [cytosol] + Nitrate [cytosol] | several | - | WP_016418453.1 | -
ORNabcpp: Ornithine transport via ABC system (periplasm) | ATP [cytosol] + H2O [cytosol] + Ornithine [periplasm] => ADP [cytosol] + H+ [cytosol] + Ornithine [cytosol] + Phosphate [cytosol] | several | 3.6.3.21 | WP_016417605.1 and WP_016417606.1 and WP_016417607.1 and WP_027948089.1 | -
PA120abcpp: Phosphatidate transport via ABC system (n-C12:0, periplasm) | ATP [cytosol] + H2O [cytosol] + 1,2-didodecanoyl-sn-glycerol 3-phosphate [cytosol] => ADP [cytosol] + H+ [cytosol] + Phosphate [cytosol] + 1,2-didodecanoyl-sn-glycerol 3-phosphate [periplasm] | several | - | WP_016414693.1 or WP_016418891.1 | -
PA140abcpp: Phosphatidate transport via ABC system (n-C14:0, periplasm) | ATP [cytosol] + H2O [cytosol] + 1,2-ditetradecanoyl-sn-glycerol 3-phosphate [cytosol] => ADP [cytosol] + H+ [cytosol] + Phosphate [cytosol] + 1,2-ditetradecanoyl-sn-glycerol 3-phosphate [periplasm] | several | - | WP_016414693.1 or WP_016418891.1 | -
PA141abcpp: Phosphatidate transport via ABC system (n-C14:1, periplasm) | ATP [cytosol] + H2O [cytosol] + 1,2-ditetradec-7-enoyl-sn-glycerol 3-phosphate [cytosol] => ADP [cytosol] + H+ [cytosol] + Phosphate [cytosol] + 1,2-ditetradec-7-enoyl-sn-glycerol 3-phosphate [periplasm] | several | - | WP_016414693.1 or WP_016418891.1 | -
PA160abcpp: Phosphatidate transport via ABC system (n-C16:0, periplasm) | ATP [cytosol] + H2O [cytosol] + 1,2-dihexadecanoyl-sn-glycerol 3-phosphate [cytosol] => ADP [cytosol] + H+ [cytosol] + Phosphate [cytosol] + 1,2-dihexadecanoyl-sn-glycerol 3-phosphate [periplasm] | several | - | WP_016414693.1 or WP_016418891.1 | -
PA161abcpp: Phosphatidate transport via ABC system (n-C16:1, periplasm) | ATP [cytosol] + H2O [cytosol] + 1,2-dihexadec-9-enoyl-sn-glycerol 3-phosphate [cytosol] => ADP [cytosol] + H+ [cytosol] + Phosphate [cytosol] + 1,2-dihexadec-9-enoyl-sn-glycerol 3-phosphate [periplasm] | several | - | WP_016414693.1 or WP_016418891.1 | -
PA180abcpp: Phosphatidate transport via ABC system (n-C18:0, periplasm) | ATP [cytosol] + H2O [cytosol] + 1,2-dioctadecanoyl-sn-glycerol 3-phosphate [cytosol] => ADP [cytosol] + H+ [cytosol] + Phosphate [cytosol] + 1,2-dioctadecanoyl-sn-glycerol 3-phosphate [periplasm] | several | - | WP_016414693.1 or WP_016418891.1 | -
PA181abcpp: Phosphatidate transport via ABC system (n-C18:1, periplasm) | ATP [cytosol] + H2O [cytosol] + 1,2-dioctadec-11-enoyl-sn-glycerol 3-phosphate [cytosol] => ADP [cytosol] + H+ [cytosol] + Phosphate [cytosol] + 1,2-dioctadec-11-enoyl-sn-glycerol 3-phosphate [periplasm] | several | - | WP_016414693.1 or WP_016418891.1 | -
PACt3: Phenylacetic acid transport via sodium symport MSF | Sodium [periplasm] + Phenylacetic acid [periplasm] <=> Sodium [cytosol] + Phenylacetic acid [cytosol] | several | - | - | -
PE120abcpp: Phosphatidylethanolamine transport via ABC system (n-C12:0, periplasm) | ATP [cytosol] + H2O [cytosol] + Phosphatidylethanolamine (didodecanoyl, n-C12:0) [cytosol] => ADP [cytosol] + H+ [cytosol] + Phosphate [cytosol] + Phosphatidylethanolamine (didodecanoyl, n-C12:0) [periplasm] | several | - | WP_016414604.1 or WP_016414693.1 or WP_016418891.1 | -
PE140abcpp: Phosphatidylethanolamine transport via ABC system (n-C14:0, periplasm) | ATP [cytosol] + H2O [cytosol] + Phosphatidylethanolamine (ditetradecanoyl, n-C14:0) [cytosol] => ADP [cytosol] + H+ [cytosol] + Phosphate [cytosol] + Phosphatidylethanolamine (ditetradecanoyl, n-C14:0) [periplasm] | several | - | WP_016414693.1 or WP_016418891.1 | -
PE141abcpp: Phosphatidylethanolamine transport via ABC system (n-C14:1, periplasm) | ATP [cytosol] + H2O [cytosol] + Phosphatidylethanolamine (ditetradec-7-enoyl, n-C14:1) [cytosol] => ADP [cytosol] + H+ [cytosol] + Phosphate [cytosol] + Phosphatidylethanolamine (ditetradec-7-enoyl, n-C14:1) [periplasm] | several | - | WP_016414693.1 or WP_016418891.1 | -
PE160abcpp: Phosphatidylethanolamine transport via ABC system (n-C16:0, periplasm) | ATP [cytosol] + H2O [cytosol] + Phosphatidylethanolamine (dihexadecanoyl, n-C16:0) [cytosol] => ADP [cytosol] + H+ [cytosol] + Phosphate [cytosol] + Phosphatidylethanolamine (dihexadecanoyl, n-C16:0) [periplasm] | several | - | WP_016414604.1 or WP_016414693.1 or WP_016418891.1 | -
PE161abcpp: Phosphatidylethanolamine transport via ABC system (n-C16:1, periplasm) | ATP [cytosol] + H2O [cytosol] + Phosphatidylethanolamine (dihexadec-9enoyl, n-C16:1) [cytosol] => ADP [cytosol] + H+ [cytosol] + Phosphate [cytosol] + Phosphatidylethanolamine (dihexadec-9enoyl, n-C16:1) [periplasm] | several | - | WP_016414604.1 or WP_016414693.1 or WP_016418891.1 | -
PE180abcpp: Phosphatidylethanolamine transport via ABC system (n-C18:0, periplasm) | ATP [cytosol] + H2O [cytosol] + Phosphatidylethanolamine (dioctadecanoyl, n-C18:0) [cytosol] => ADP [cytosol] + H+ [cytosol] + Phosphate [cytosol] + Phosphatidylethanolamine (dioctadecanoyl, n-C18:0) [periplasm] | several | - | WP_016414604.1 or WP_016414693.1 or WP_016418891.1 | -
PE181abcpp: Phosphatidylethanolamine transport via ABC system (n-C18:1, periplasm) | ATP [cytosol] + H2O [cytosol] + Phosphatidylethanolamine (dioctadec-11-enoyl, n-C18:1) [cytosol] => ADP [cytosol] + H+ [cytosol] + Phosphate [cytosol] + Phosphatidylethanolamine (dioctadec-11-enoyl, n-C18:1) [periplasm] | several | - | WP_016414604.1 or WP_016414693.1 or WP_016418891.1 | -
PG120abcpp: Phosphatidylglycerol transport via ABC system (n-C12:0, periplasm) | ATP [cytosol] + H2O [cytosol] + Phosphatidylglycerol (didodecanoyl, n-C12:0) [cytosol] => ADP [cytosol] + H+ [cytosol] + Phosphate [cytosol] + Phosphatidylglycerol (didodecanoyl, n-C12:0) [periplasm] | several | - | WP_016414693.1 or WP_016418891.1 | -
PG140abcpp: Phosphatidylglycerol transport via ABC system (n-C14:0, periplasm) | ATP [cytosol] + H2O [cytosol] + Phosphatidylglycerol (ditetradecanoyl, n-C14:0) [cytosol] => ADP [cytosol] + H+ [cytosol] + Phosphate [cytosol] + Phosphatidylglycerol (ditetradecanoyl, n-C14:0) [periplasm] | several | - | WP_016414693.1 or WP_016418891.1 | -
PG141abcpp: Phosphatidylglycerol transport via ABC system (n-C14:1, periplasm) | ATP [cytosol] + H2O [cytosol] + Phosphatidylglycerol (ditetradec-7-enoyl, n-C14:1) [cytosol] => ADP [cytosol] + H+ [cytosol] + Phosphate [cytosol] + Phosphatidylglycerol (ditetradec-7-enoyl, n-C14:1) [periplasm] | several | - | WP_016414693.1 or WP_016418891.1 | -
PG160abcpp: Phosphatidylglycerol transport via ABC system (n-C16:0, periplasm) | ATP [cytosol] + H2O [cytosol] + Phosphatidylglycerol (dihexadecanoyl, n-C16:0) [cytosol] => ADP [cytosol] + H+ [cytosol] + Phosphate [cytosol] + Phosphatidylglycerol (dihexadecanoyl, n-C16:0) [periplasm] | several | - | WP_016414693.1 or WP_016418891.1 | -
PG161abcpp: Phosphatidylglycerol transport via ABC system (n-C16:1, periplasm) | ATP [cytosol] + H2O [cytosol] + Phosphatidylglycerol (dihexadec-9-enoyl, n-C16:1) [cytosol] => ADP [cytosol] + H+ [cytosol] + Phosphate [cytosol] + Phosphatidylglycerol (dihexadec-9-enoyl, n-C16:1) [periplasm] | several | - | WP_016414693.1 or WP_016418891.1 | -
PG180abcpp: Phosphatidylglycerol transport via ABC system (n-C18:0, periplasm) | ATP [cytosol] + H2O [cytosol] + Phosphatidylglycerol (dioctadecanoyl, n-C18:0) [cytosol] => ADP [cytosol] + H+ [cytosol] + Phosphate [cytosol] + Phosphatidylglycerol (dioctadecanoyl, n-C18:0) [periplasm] | several | - | WP_016414693.1 or WP_016418891.1 | -
PG181abcpp: Phosphatidylglycerol transport via ABC system (n-C18:1, periplasm) | ATP [cytosol] + H2O [cytosol] + Phosphatidylglycerol (dioctadec-11-enoyl, n-C18:1) [cytosol] => ADP [cytosol] + H+ [cytosol] + Phosphate [cytosol] + Phosphatidylglycerol (dioctadec-11-enoyl, n-C18:1) [periplasm] | several | - | WP_016414693.1 or WP_016418891.1 | -
PGP120abcpp: Phosphatidylglycerophosphate transport via ABC system (n-C12:0, periplasm) | ATP [cytosol] + H2O [cytosol] + Phosphatidylglycerophosphate (didodecanoyl, n-C12:0) [cytosol] => ADP [cytosol] + H+ [cytosol] + Phosphate [cytosol] + Phosphatidylglycerophosphate (didodecanoyl, n-C12:0) [periplasm] | several | - | WP_016414604.1 or WP_016414693.1 or WP_016418891.1 | -
PGP140abcpp: Phosphatidylglycerophosphate transport via ABC system (n-C14:0, periplasm) | ATP [cytosol] + H2O [cytosol] + Phosphatidylglycerophosphate (ditetradecanoyl, n-C14:0) [cytosol] => ADP [cytosol] + H+ [cytosol] + Phosphate [cytosol] + Phosphatidylglycerophosphate (ditetradecanoyl, n-C14:0) [periplasm] | several | - | WP_016414693.1 or WP_016418891.1 | -
PGP141abcpp: Phosphatidylglycerophosphate transport via ABC system (n-C14:1, periplasm) | ATP [cytosol] + H2O [cytosol] + Phosphatidylglycerophosphate (ditetradec-7-enoyl, n-C14:1) [cytosol] => ADP [cytosol] + H+ [cytosol] + Phosphate [cytosol] + Phosphatidylglycerophosphate (ditetradec-7-enoyl, n-C14:1) [periplasm] | several | - | WP_016414693.1 or WP_016418891.1 | -
PGP160abcpp: Phosphatidylglycerophosphate transport via ABC system (n-C16:0, periplasm) | ATP [cytosol] + H2O [cytosol] + Phosphatidylglycerophosphate (dihexadecanoyl, n-C16:0) [cytosol] => ADP [cytosol] + H+ [cytosol] + Phosphate [cytosol] + Phosphatidylglycerophosphate (dihexadecanoyl, n-C16:0) [periplasm] | several | - | WP_016414604.1 or WP_016414693.1 or WP_016418891.1 | -
PGP161abcpp: Phosphatidylglycerophosphate transport via ABC system (n-C16:1, periplasm) | ATP [cytosol] + H2O [cytosol] + Phosphatidylglycerophosphate (dihexadec-9-enoyl, n-C16:1) [cytosol] => ADP [cytosol] + H+ [cytosol] + Phosphate [cytosol] + Phosphatidylglycerophosphate (dihexadec-9-enoyl, n-C16:1) [periplasm] | several | - | WP_016414604.1 or WP_016414693.1 or WP_016418891.1 | -
PGP180abcpp: Phosphatidylglycerophosphate transport via ABC system (n-C18:0, periplasm) | ATP [cytosol] + H2O [cytosol] + Phosphatidylglycerophosphate (dioctadecanoyl, n-C18:0) [cytosol] => ADP [cytosol] + H+ [cytosol] + Phosphate [cytosol] + Phosphatidylglycerophosphate (dioctadecanoyl, n-C18:0) [periplasm] | several | - | WP_016414604.1 or WP_016414693.1 or WP_016418891.1 | -
PGP181abcpp: Phosphatidylglycerophosphate transport via ABC system (n-C18:1, periplasm) | ATP [cytosol] + H2O [cytosol] + Phosphatidylglycerophosphate (dioctadec-11-enoyl, n-C18:1) [cytosol] => ADP [cytosol] + H+ [cytosol] + Phosphate [cytosol] + Phosphatidylglycerophosphate (dioctadec-11-enoyl, n-C18:1) [periplasm] | several | - | WP_016414604.1 or WP_016414693.1 or WP_016418891.1 | -
PNTOt4pp: Pantothenate sodium symporter (periplasm) | Sodium [periplasm] + (R)-Pantothenate [periplasm] => Sodium [cytosol] + (R)-Pantothenate [cytosol] | several | - | WP_051149344.1 | -
PPAt2pp: H+/Propionate symporter (periplasm) | H+ [periplasm] + Propionate (n-C3:0) [periplasm] => H+ [cytosol] + Propionate (n-C3:0) [cytosol] | several | - | WP_016415909.1 | -
PPAt4pp: Na+/Propionate symporter (periplasm) | Sodium [periplasm] + Propionate (n-C3:0) [periplasm] => Sodium [cytosol] + Propionate (n-C3:0) [cytosol] | several | - | WP_016415909.1 or WP_016418038.1 | -
PROabcpp: L-proline transport via ABC system (periplasm) | ATP [cytosol] + H2O [cytosol] + L-Proline [periplasm] => ADP [cytosol] + H+ [cytosol] + Phosphate [cytosol] + L-Proline [cytosol] | several | - | (WP_016415787.1 and WP_016415788.1 and WP_016415790.1) or (WP_016415788.1 and WP_016415789.1 and WP_016415790.1) or (WP_016417673.1 and WP_016417674.1 and WP_016417675.1) or (WP_016418191.1 and WP_016418192.1 and WP_016418193.1 and WP_035568903.1) or (WP_016415973.1 and WP_016418848.1 and WP_021029168.1 and WP_027947768.1 and WP_081645847.1) | -
PROGLYabcpp: L-Prolinylglycine (Pro-Gly) transport via ABC system (periplasm) | ATP [cytosol] + H2O [cytosol] + L-Prolinylglycine [periplasm] => ADP [cytosol] + H+ [cytosol] + Phosphate [cytosol] + L-Prolinylglycine [cytosol] | several | - | (WP_016414984.1 and WP_016414985.1 and WP_016415137.1 and WP_016415138.1 and WP_016415139.1) or (WP_016414985.1 and WP_016415137.1 and WP_016415138.1 and WP_016415139.1 and WP_016415140.1) | -
PROt4pp: Na+/Proline-L symporter (periplasm) | Sodium [periplasm] + L-Proline [periplasm] => Sodium [cytosol] + L-Proline [cytosol] | several | - | WP_016418038.1 | -
PTRCabcpp: Putrescine transport via ABC system (periplasm) | ATP [cytosol] + H2O [cytosol] + Putrescine [periplasm] => ADP [cytosol] + H+ [cytosol] + Phosphate [cytosol] + Putrescine [cytosol] | several | 3.6.3.31 | WP_016414990.1 or (WP_016414990.1 and WP_016414991.1 and WP_016414992.1 and WP_016414993.1) | -
PTRCt2pp: Putrescine transport in via proton symport | H+ [periplasm] + Putrescine [periplasm] => H+ [cytosol] + Putrescine [cytosol] | several | - | WP_016417481.1 | -
PYDAMtpp: Pyridoxamine import | Pyridoxamine [periplasm] => Pyridoxamine [cytosol] | several | - | - | -
PYDXNtpp: Pyridoxine import | Pyridoxine [periplasm] => Pyridoxine [cytosol] | several | - | - | -
PYRt4pp: Pyruvate transport via sodium symport | Sodium [periplasm] + Pyruvate [periplasm] => Sodium [cytosol] + Pyruvate [cytosol] | several | - | WP_016415909.1 | -
RIBabcpp: D-ribose transport via ABC system (periplasm) | ATP [cytosol] + H2O [cytosol] + D-Ribose [periplasm] => ADP [cytosol] + H+ [cytosol] + Phosphate [cytosol] + D-Ribose [cytosol] | several | 3.6.3.17 | WP_016416956.1 | -
SALCHS4abcpp: Salmochelin S4 transport via ABC system periplasm | ATP [cytosol] + H2O [cytosol] + Salmochelin-S4 [cytosol] => ADP [cytosol] + H+ [cytosol] + Phosphate [cytosol] + Salmochelin-S4 [periplasm] | several | - | WP_016418891.1 | -
SPMDabcpp: Spermidine transport via ABC system (periplasm) | ATP [cytosol] + H2O [cytosol] + Spermidine [periplasm] => ADP [cytosol] + H+ [cytosol] + Phosphate [cytosol] + Spermidine [cytosol] | several | 3.6.3.31 | WP_016414990.1 and WP_016414991.1 and WP_016414992.1 and WP_016414993.1 | -
THRt2pp: L-threonine efflux transport via proton antiport (periplasm) | L-Threonine [cytosol] + H+ [periplasm] => H+ [cytosol] + L-Threonine [periplasm] | several | - | WP_016417273.1 | -
VALabcpp: L-valine transport via ABC system (periplasm) | ATP [cytosol] + H2O [cytosol] + L-Valine [periplasm] => ADP [cytosol] + H+ [cytosol] + Phosphate [cytosol] + L-Valine [cytosol] | several | - | (WP_016418191.1 and WP_016418192.1 and WP_016418193.1 and WP_035568903.1) or (WP_016415810.1 and WP_016415812.1 and WP_016415813.1 and WP_016417026.1 and WP_021029130.1) | -
XYLt2pp: D-xylose transport in via proton symport (periplasm) | H+ [periplasm] + D-Xylose [periplasm] => H+ [cytosol] + D-Xylose [cytosol] | several | - | WP_016419146.1 | -
XYLUt2pp: L-xylulose transport in via proton symport (periplasm) | H+ [periplasm] + L-Xylulose [periplasm] => H+ [cytosol] + L-Xylulose [cytosol] | several | - | (WP_016416184.1 and WP_016416699.1 and WP_016417571.1) or (WP_016416699.1 and WP_016417571.1 and WP_016417743.1) | -
ARBabcpp: L-arabinose transport via ABC system (periplasm) | ATP [cytosol] + H2O [cytosol] + L-Arabinose [periplasm] => ADP [cytosol] + L-Arabinose [cytosol] + H+ [cytosol] + Phosphate [cytosol] | several | 3.6.3.17 | WP_016416684.1 and WP_016416686.1 and WP_027947513.1 | -
ARBt3ipp: L-arabinose transport via proton antiport (periplasm) | L-Arabinose [cytosol] + H+ [periplasm] => H+ [cytosol] + L-Arabinose [periplasm] | several | - | WP_016416017.1 or WP_016416059.1 | -
ARGabcpp: L-arginine transport via ABC system (periplasm) | ATP [cytosol] + H2O [cytosol] + L-Arginine [periplasm] => ADP [cytosol] + L-Arginine [cytosol] + H+ [cytosol] + Phosphate [cytosol] | several | 3.6.3.21 | (WP_016414814.1 and WP_016418233.1) or (WP_016417605.1 and WP_016417606.1 and WP_016417607.1 and WP_027948089.1) or (WP_016418191.1 and WP_016418192.1 and WP_016418193.1 and WP_035568903.1) | -
ARGt3pp: L-arginine transport out via proton antiport (cytoplasm to periplasm) | L-Arginine [cytosol] + H+ [periplasm] => H+ [cytosol] + L-Arginine [periplasm] | several | - | WP_016415717.1 | -
ASO4rt2rpp: Arsenate reversible transport via symport (periplasm) | H+ [periplasm] + Arsenate [periplasm] <=> Arsenate [cytosol] + H+ [cytosol] | several | - | - | -
ASO4t4pp: Arsenate transporter via sodium antiport (periplasm) | Arsenate [cytosol] + Sodium [periplasm] => Sodium [cytosol] + Arsenate [periplasm] | several | - | WP_027947853.1 | -
CYSabc2pp: L-cysteine export via ABC system (cytoplasm to periplasm) | ATP [cytosol] + L-Cysteine [cytosol] + H2O [cytosol] => ADP [cytosol] + H+ [cytosol] + Phosphate [cytosol] + L-Cysteine [periplasm] | several | 3.6.3.21 | WP_021029091.1 and WP_081645789.1 | -
CYSabcpp: L-cysteine uptake via ABC system (periplasm) | ATP [cytosol] + H2O [cytosol] + L-Cysteine [periplasm] => ADP [cytosol] + L-Cysteine [cytosol] + H+ [cytosol] + Phosphate [cytosol] | several | 3.6.3.21 | WP_016416079.1 and WP_016418031.1 and WP_016418033.1 | -
CYStpp: L-cysteine export via facilitated transport | L-Cysteine [cytosol] => L-Cysteine [periplasm] | several | - | WP_016416275.1 or WP_016416917.1 or WP_016417737.1 or WP_016418533.1 | -
DARBabcpp: D-arabinose transport via ABC system (periplasm) | ATP [cytosol] + H2O [cytosol] + D Arabinose [periplasm] => ADP [cytosol] + H+ [cytosol] + Phosphate [cytosol] + D Arabinose [cytosol] | several | - | (WP_016415667.1 and WP_016416684.1 and WP_016416686.1) or (WP_016416684.1 and WP_016416686.1 and WP_027947513.1) | -
DARBt3ipp: D-arabinose transport via proton antiport (periplasm) | H+ [periplasm] + D Arabinose [cytosol] => H+ [cytosol] + D Arabinose [periplasm] | several | - | WP_016416017.1 or WP_016416059.1 or WP_016417755.1 | -
DARBt2rpp: D-arabinose transport via proton symport (periplasm) | H+ [periplasm] + D Arabinose [periplasm] => H+ [cytosol] + D Arabinose [cytosol] | several | - | WP_016417134.1 | -
FORt2pp: Formate transport via proton symport (uptake only, periplasm) | Formate [periplasm] + H+ [periplasm] => Formate [cytosol] + H+ [cytosol] | several | - | WP_016417710.1 | -
FORtppi: Formate transport via diffusion (cytoplasm to periplasm) | Formate [cytosol] => Formate [periplasm] | several | - | WP_016417710.1 | -
OXFOt4pp: Oxalate:Formate antiporter (periplasm) | Formate [cytosol] + Oxalate [periplasm] <=> Oxalate [cytosol] + Formate [periplasm] | several | - | - | -
GTHRDabc2pp: Glutathione export via ABC system (cytoplasm to periplasm) | ATP [cytosol] + Reduced glutathione [cytosol] + H2O [cytosol] => ADP [cytosol] + H+ [cytosol] + Phosphate [cytosol] + Reduced glutathione [periplasm] | several | - | WP_021029091.1 and WP_081645789.1 | -
GTHRDabcpp: Reduced glutathione via ABC system (periplasm) | ATP [cytosol] + H2O [cytosol] + Reduced glutathione [periplasm] => ADP [cytosol] + Reduced glutathione [cytosol] + H+ [cytosol] + Phosphate [cytosol] | several | - | (WP_016414984.1 and WP_016414985.1 and WP_016415220.1 and WP_016415547.1) or (WP_016414984.1 and WP_016414985.1 and WP_016415547.1 and WP_027947551.1) or (WP_016414984.1 and WP_016414985.1 and WP_016415547.1 and WP_035567709.1) or (WP_016414984.1 and WP_016414985.1 and WP_016415547.1 and WP_081645795.1) | -
LCTSt3ipp: Lactose transport via proton aniport (periplasm) | Lactose [cytosol] + H+ [periplasm] => H+ [cytosol] + Lactose [periplasm] | several | - | WP_016416017.1 or WP_016416059.1 | -
LCTStpp: Lactose transport via proton symport (periplasm) | H+ [periplasm] + Lactose [periplasm] <=> H+ [cytosol] + Lactose [cytosol] | several | - | - | -
LYSabcpp: L-lysine transport via ABC system (periplasm) | ATP [cytosol] + H2O [cytosol] + L-Lysine [periplasm] => ADP [cytosol] + H+ [cytosol] + L-Lysine [cytosol] + Phosphate [cytosol] | several | 3.6.3.21 | (WP_016414814.1 and WP_016418233.1) or (WP_016417605.1 and WP_016417606.1 and WP_016417607.1 and WP_027948089.1) | -
LYSt3pp: L-lysine transport out via proton antiport (cytoplasm to periplasm) | L-Lysine [cytosol] + H+ [periplasm] => H+ [cytosol] + L-Lysine [periplasm] | several | - | WP_016414707.1 or WP_016415717.1 | -
MELIBt2pp: Melibiose transport in via symport (periplasm) | H+ [periplasm] + Melibiose [periplasm] => H+ [cytosol] + Melibiose [cytosol] | several | - | - | -
MELIBt3ipp: Melibiose transport in via antiport (periplasm) | Melibiose [cytosol] + H+ [periplasm] => H+ [cytosol] + Melibiose [periplasm] | several | - | WP_016416017.1 or WP_016416059.1 | -